Ubiquinone and other terpenoid-quinone biosynthesis - Prevotella veroralis
KEGG pathway pvf00130
Organism: Prevotella veroralis (Prokaryotes > Bacteria > Bacteroidota > Prevotella)
Projected from a reference pathway through KEGG orthologs, so not all of it need apply to this organism.
Class: Metabolism > Metabolism of cofactors and vitamins

Menaquinone biosynthesis, chorismate (+ polyprenyl-PP) => menaquinol (module M00116, partly present):
1) Chorismate <=> Isochorismate (R01717, EC 5.4.4.2). Catalysed by isochorismate synthase: J5A55_01690.
2) Isochorismate => 2-Succinyl-5-enolpyruvyl-6-hydroxy-3-cyclohexene-1-carboxylate. Isochorismate + 2-Oxoglutarate <=> 2-Succinyl-5-enolpyruvyl-6-hydroxy-3-cyclohexene-1-carboxylate + CO2 (R08165, EC 2.2.1.9). Catalysed by 2-succinyl-5-enolpyruvyl-6-hydroxy-3-cyclohexene-1-carboxylate synthase: menD (J5A55_01685).
3) 2-Succinyl-5-enolpyruvyl-6-hydroxy-3-cyclohexene-1-carboxylate => (1R,6R)-6-Hydroxy-2-succinylcyclohexa-2,4-diene-1-carboxylate. Reaction R08166. No gene is listed for this step.
4) (1R,6R)-6-Hydroxy-2-succinylcyclohexa-2,4-diene-1-carboxylate => 2-Succinylbenzoate. Reaction R04031. No gene is listed for this step.
5) 2-Succinylbenzoate => 2-Succinylbenzoyl-CoA. ATP + 2-Succinylbenzoate + CoA <=> AMP + Diphosphate + 2-Succinylbenzoyl-CoA (R04030, EC 6.2.1.26). Catalysed by o-succinylbenzoate---CoA ligase: J5A55_01665.
6) 2-Succinylbenzoyl-CoA <=> 1,4-Dihydroxy-2-naphthoyl-CoA. 2-Succinylbenzoyl-CoA <=> 1,4-Dihydroxy-2-naphthoyl-CoA + H2O (R07263, EC 4.1.3.36). Catalysed by naphthoate synthase: menB (J5A55_01680).
7) 1,4-Dihydroxy-2-naphthoyl-CoA => 1,4-Dihydroxy-2-naphthoate. Reaction R07262. No gene is listed for this step.
8) 1,4-Dihydroxy-2-naphthoate + all-trans-Polyprenyl diphosphate => Demethylmenaquinol. all-trans-Polyprenyl diphosphate + 1,4-Dihydroxy-2-naphthoate <=> Demethylmenaquinol + Diphosphate + CO2 (R10757, EC 2.5.1.74). Catalysed by 1,4-dihydroxy-2-naphthoate polyprenyltransferase: menA (J5A55_05200).
9) Demethylmenaquinol => Menaquinol. Demethylmenaquinol + S-Adenosyl-L-methionine <=> Menaquinol + S-Adenosyl-L-homocysteine (R09736, EC 2.1.1.163). Catalysed by demethylmenaquinone methyltransferase / 2-methoxy-6-polyprenyl-1,4-benzoquinol methylase: ubiE (J5A55_03445).

Further reactions:
- 2-Methoxy-6-all-trans-polyprenyl-1,4-benzoquinol => 5-Methoxy-2-methyl-3-(all-trans-polyprenyl)benzene-1,4-diol. S-Adenosyl-L-methionine + 2-Methoxy-6-all-trans-polyprenyl-1,4-benzoquinol <=> S-Adenosyl-L-homocysteine + 5-Methoxy-2-methyl-3-(all-trans-polyprenyl)benzene-1,4-diol (R09737, EC 2.1.1.201). Catalysed by demethylmenaquinone methyltransferase / 2-methoxy-6-polyprenyl-1,4-benzoquinol methylase: ubiE.
- 2-Polyprenyl-6-methoxy-1,4-benzoquinone + S-Adenosyl-L-methionine <=> 2-Polyprenyl-3-methyl-6-methoxy-1,4-benzoquinone + S-Adenosyl-L-homocysteine (R08774). Catalysed by demethylmenaquinone methyltransferase / 2-methoxy-6-polyprenyl-1,4-benzoquinol methylase: ubiE.
